# Vesicle trafficking > endocytic trafficking > Retromer-mediated protein recycling > Retromer complex > component VPS26

Organism: Cenchrus purpureus
Source: MapMan bin assignment (PLAZA 5.0)

Genes assigned to this bin (2):
- GWHGAORA013704
- GWHGAORA013727

Identifier: 22.4.2.1.3
Parent bin: Vesicle trafficking > endocytic trafficking > Retromer-mediated protein recycling > Retromer complex
